Organism: Asparagus officinalis
Source: MapMan bin assignment (PLAZA 5.0)

Genes assigned to this bin (2):
- evm.TU.AsparagusV1_07.1073.V1.1
- evm.TU.AsparagusV1_02.2262.V1.1

MapMan bin: Nucleotide metabolism > purines > catabolism > guanosine deaminase (GSDA)
Identifier: 6.1.5.2
Parent bin: Nucleotide metabolism > purines > catabolism
